IMP biosynthesis via de novo pathway in Coffea canephora

Class: Purine metabolism. Proteins placed by automatic annotation (unreviewed entries).

Sub-pathway: IMP from 5-formamido-1-(5-phospho-D-ribosyl)imidazole-4-carboxamide
Step 1 of 1: IMP cyclohydrolase (EC 3.5.4.10); phosphoribosylaminoimidazolecarboxamide formyltransferase (EC 2.1.2.3). Genes: GSCOC_T00029622001 (A0A068TVA0), GSCOC_T00027324001 (A0A068UIR6), GSCOC_T00009449001 (A0A068VDQ8)
  IMP + H2O = 5-formamido-1-(5-phospho-D-ribosyl)imidazole-4-carboxamide [RHEA:18445]
  (6R)-10-formyltetrahydrofolate + 5-amino-1-(5-phospho-beta-D-ribosyl)imidazole-4-carboxamide = 5-formamido-1-(5-phospho-D-ribosyl)imidazole-4-carboxamide + (6S)-5,6,7,8-tetrahydrofolate [RHEA:22192]

Sub-pathway: N(1)-(5-phospho-D-ribosyl)glycinamide from 5-phospho-alpha-D-ribose 1-diphosphate
Step 1 of 2: amidophosphoribosyltransferase (EC 2.4.2.14). Genes: GSCOC_T00014179001 (A0A068TLW9)
  5-phospho-beta-D-ribosylamine + L-glutamate + diphosphate = 5-phospho-alpha-D-ribose 1-diphosphate + L-glutamine + H2O [RHEA:14905]
Step 2 of 2: phosphoribosylamine--glycine ligase (EC 6.3.4.13). Genes: GSCOC_T00015015001 (A0A068TQI3)
  5-phospho-beta-D-ribosylamine + glycine + ATP = N(1)-(5-phospho-beta-D-ribosyl)glycinamide + ADP + phosphate + H(+) [RHEA:17453]

Sub-pathway: N(2)-formyl-N(1)-(5-phospho-D-ribosyl)glycinamide from N(1)-(5-phospho-D-ribosyl)glycinamide (10-formyl THF route)
Step 1 of 1: phosphoribosylglycinamide formyltransferase 1 (EC 2.1.2.2). Genes: GSCOC_T00007081001 (A0A068VBL7), GSCOC_T00007078001 (A0A068VEU0)
  N(1)-(5-phospho-beta-D-ribosyl)glycinamide + (6R)-10-formyltetrahydrofolate = N(2)-formyl-N(1)-(5-phospho-beta-D-ribosyl)glycinamide + (6S)-5,6,7,8-tetrahydrofolate + H(+) [RHEA:15053]

Sub-pathway: 5-amino-1-(5-phospho-D-ribosyl)imidazole from N(2)-formyl-N(1)-(5-phospho-D-ribosyl)glycinamide
Step 1 of 2: phosphoribosylformylglycinamidine synthase (EC 6.3.5.3). Genes: GSCOC_T00037556001 (A0A068UX49)
  N(2)-formyl-N(1)-(5-phospho-beta-D-ribosyl)glycinamide + L-glutamine + ATP + H2O = 2-formamido-N(1)-(5-O-phospho-beta-D-ribosyl)acetamidine + L-glutamate + ADP + phosphate + H(+) [RHEA:17129]
Step 2 of 2: phosphoribosylformylglycinamidine cyclo-ligase (EC 6.3.3.1). Genes: GSCOC_T00001337001 (A0A068VB93), GSCOC_T00005657001 (A0A068VHJ8)
  2-formamido-N(1)-(5-O-phospho-beta-D-ribosyl)acetamidine + ATP = 5-amino-1-(5-phospho-beta-D-ribosyl)imidazole + ADP + phosphate + H(+) [RHEA:23032]

Sub-pathway: 5-amino-1-(5-phospho-D-ribosyl)imidazole-4-carboxylate from 5-amino-1-(5-phospho-D-ribosyl)imidazole (carboxylase route)
Step 1 of 1: phosphoribosylaminoimidazole carboxylase (EC 4.1.1.21). Genes: GSCOC_T00029697001 (A0A068TX74)
  5-amino-1-(5-phospho-D-ribosyl)imidazole-4-carboxylate + H(+) = 5-amino-1-(5-phospho-beta-D-ribosyl)imidazole + CO2 [RHEA:10792]

Sub-pathway: 5-amino-1-(5-phospho-D-ribosyl)imidazole-4-carboxamide from 5-amino-1-(5-phospho-D-ribosyl)imidazole-4-carboxylate
Step 1 of 2: phosphoribosylaminoimidazolesuccinocarboxamide synthase (EC 6.3.2.6). Genes: GSCOC_T00018768001 (A0A068U862), GSCOC_T00033724001 (A0A068USD6), GSCOC_T00033728001 (A0A068UV00)
  5-amino-1-(5-phospho-D-ribosyl)imidazole-4-carboxylate + L-aspartate + ATP = (2S)-2-[5-amino-1-(5-phospho-beta-D-ribosyl)imidazole-4-carboxamido]succinate + ADP + phosphate + 2 H(+) [RHEA:22628]
Step 2 of 2: adenylosuccinate lyase (EC 4.3.2.2). Genes: GSCOC_T00020983001 (A0A068UBV4), GSCOC_T00036374001 (A0A068UWM7)
  N(6)-(1,2-dicarboxyethyl)-AMP = fumarate + AMP [RHEA:16853]
  (2S)-2-[5-amino-1-(5-phospho-beta-D-ribosyl)imidazole-4-carboxamido]succinate = 5-amino-1-(5-phospho-beta-D-ribosyl)imidazole-4-carboxamide + fumarate [RHEA:23920]
Step 2 of 2: adenylosuccinate lyase (EC 4.3.2.2). Genes: GSCOC_T00020938001 (A0A068UDM7)
  (2S)-2-[5-amino-1-(5-phospho-beta-D-ribosyl)imidazole-4-carboxamido]succinate = 5-amino-1-(5-phospho-beta-D-ribosyl)imidazole-4-carboxamide + fumarate [RHEA:23920]
  N(6)-(1,2-dicarboxyethyl)-AMP = fumarate + AMP [RHEA:16853]

Not placed at a step:
Other members. Genes: GSCOC_T00037290001 (A0A068UWE3), GSCOC_T00017208001 (A0A068V656)
